Molybdopterin biosynthesis in Leishmania orientalis

Class: Cofactor biosynthesis. Proteins placed by automatic annotation (unreviewed entries).

Other members. Genes: LSCM4_04032 (A0A836GJG4)
